Membrane Lipid Metabolism in Gillisia limnaea DSM 15749
Subsystem of EMBL GEMs Gillisia limnaea DSM 15749, a genome-scale metabolic model of Gillisia limnaea DSM 15749. It holds 42 reactions and 24 genes.
The model file names no subsystems; reactions are grouped by the subsystem or pathway that their identifiers have in BiGG, VMH, KEGG or MetaCyc, so a group may be only a fragment of its pathway.

reaction | equation | compartment | EC | gene rule | PMID
Acetyl-CoA C-acyltransferase (decanoyl-CoA) (r) | 3-Oxododecanoyl-CoA + CoA -> Acetyl-CoA + Decanoyl-CoA (n-C10:0CoA) | cytosol | 2.3.1.9 | WP_006990393.1 | -
Acetyl-CoA C-acetyltransferase | 2 Acetyl-CoA <-> Acetoacetyl-CoA + CoA | cytosol | 2.3.1.9 | WP_006987456.1 or WP_006990393.1 | -
3-hydroxyacyl-CoA dehydrogenase (acetoacetyl-CoA) | Acetoacetyl-CoA + H+ + NADH <-> (S)-3-Hydroxybutanoyl-CoA + NAD+ | cytosol | 1.1.1.35 | WP_006989999.1 | -
3-hydroxyacyl-CoA dehydratase (3-hydroxybutanoyl-CoA) | (S)-3-Hydroxybutanoyl-CoA <-> Crotonoyl-CoA + H2O | cytosol | 4.2.1.55 | WP_006988869.1 | -
Acyl-CoA dehydrogenase (butanoyl-CoA) | Butanoyl-CoA + FAD <-> Crotonoyl-CoA + FADH2 | cytosol | 1.3.99.3 | WP_006987990.1 or WP_006988606.1 | -
Acetyl-CoA C-acyltransferase (butanoyl-CoA) (r) | Acetyl-CoA + Butanoyl-CoA <-> 3-Oxohexanoyl-CoA + CoA | cytosol | 2.3.1.9 | WP_006990393.1 | -
3-hydroxyacyl-CoA dehydrogenase (3-oxohexanoyl-CoA) | 3-Oxohexanoyl-CoA + H+ + NADH <-> (S)-3-Hydroxyhexanoyl-CoA + NAD+ | cytosol | 1.1.1.35 | WP_006989999.1 or WP_006990395.1 | -
3-hydroxyacyl-CoA dehydratase (3-hydroxyhexanoyl-CoA) | (S)-3-Hydroxyhexanoyl-CoA <-> H2O + Trans-Hex-2-enoyl-CoA | cytosol | 4.2.1.74 | WP_006988869.1 | -
Acyl-CoA dehydrogenase (hexanoyl-CoA) | FAD + Hexanoyl-CoA (n-C6:0CoA) <-> FADH2 + Trans-Hex-2-enoyl-CoA | cytosol | 1.3.99.3 | WP_006987990.1 or WP_006988606.1 | -
Acetyl-CoA C-acyltransferase (hexanoyl-CoA) (r) | Acetyl-CoA + Hexanoyl-CoA (n-C6:0CoA) <-> 3-Oxooctanoyl-CoA + CoA | cytosol | 2.3.1.9 | WP_006990393.1 | -
3-hydroxyacyl-CoA dehydrogenase (3-oxooctanoyl-CoA) | 3-Oxooctanoyl-CoA + H+ + NADH <-> (S)-3-Hydroxyoctanoyl-CoA + NAD+ | cytosol | 1.1.1.35 | WP_006989999.1 or WP_006990395.1 | -
3-hydroxyacyl-CoA dehydratase (3-hydroxyoctanoyl-CoA) | (S)-3-Hydroxyoctanoyl-CoA <-> H2O + Trans-Oct-2-enoyl-CoA | cytosol | 4.2.1.74 | WP_006988869.1 | -
Acyl-CoA dehydrogenase (octanoyl-CoA) | FAD + Octanoyl-CoA (n-C8:0CoA) <-> FADH2 + Trans-Oct-2-enoyl-CoA | cytosol | 1.3.99.3 | WP_006988606.1 | -
Acetyl-CoA C-acyltransferase (octanoyl-CoA) (r) | Acetyl-CoA + Octanoyl-CoA (n-C8:0CoA) <-> 3-Oxodecanoyl-CoA + CoA | cytosol | 2.3.1.9 | WP_006990393.1 | -
3-hydroxyacyl-CoA dehydrogenase (3-oxodecanoyl-CoA) | 3-Oxodecanoyl-CoA + H+ + NADH <-> (S)-3-Hydroxydecanoyl-CoA + NAD+ | cytosol | 1.1.1.35 | WP_006989999.1 or WP_006990395.1 | -
3-hydroxyacyl-CoA dehydratase (3-hydroxydecanoyl-CoA) | (S)-3-Hydroxydecanoyl-CoA <-> Trans-Dec-2-enoyl-CoA + H2O | cytosol | 4.2.1.74 | WP_006988869.1 | -
Acyl-CoA dehydrogenase (decanoyl-CoA) | Decanoyl-CoA (n-C10:0CoA) + FAD <-> Trans-Dec-2-enoyl-CoA + FADH2 | cytosol | 1.3.99.3 | WP_006988606.1 | -
Acetyl-CoA C-acyltransferase (dodecanoyl-CoA) (r) | Acetyl-CoA + Dodecanoyl-CoA (n-C12:0CoA) <-> 3-Oxotetradecanoyl-CoA + CoA | cytosol | 2.3.1.9 | WP_006990393.1 | -
3-hydroxyacyl-CoA dehydrogenase (3-oxotetradecanoyl-CoA) | 3-Oxotetradecanoyl-CoA + H+ + NADH <-> (S)-3-Hydroxytetradecanoyl-CoA + NAD+ | cytosol | 1.1.1.35 | WP_006989999.1 or WP_006990395.1 | -
3-hydroxyacyl-CoA dehydratase (3-hydroxytetradecanoyl-CoA) | (S)-3-Hydroxytetradecanoyl-CoA <-> H2O + Trans-Tetradec-2-enoyl-CoA | cytosol | 4.2.1.74 | WP_006988869.1 | -
Acyl-CoA dehydrogenase (tetradecanoyl-CoA) | FAD + Tetradecanoyl-CoA (n-C14:0CoA) <-> FADH2 + Trans-Tetradec-2-enoyl-CoA | cytosol | 1.3.99.3 | WP_006988606.1 | -
3-cis-2-trans-enoyl-CoA isomerase | Tetradecenoyl-CoA (n-C14:1CoA) <-> Trans-Tetradec-2-enoyl-CoA | cytosol | 5.3.3.8 | WP_006988869.1 | -
Acetyl-CoA C-acyltransferase (tetradecanoyl-CoA) (r) | Acetyl-CoA + Tetradecanoyl-CoA (n-C14:0CoA) <-> 3-Oxohexadecanoyl-CoA + CoA | cytosol | 2.3.1.9 | WP_006990393.1 | -
3-hydroxyacyl-CoA dehydrogenase (3-oxohexadecanoyl-CoA) | 3-Oxohexadecanoyl-CoA + H+ + NADH <-> (S)-3-Hydroxyhexadecanoyl-CoA + NAD+ | cytosol | 1.1.1.35 | WP_006989999.1 or WP_006990395.1 | -
3-hydroxyacyl-CoA dehydratase (3-hydroxyhexadecanoyl-CoA) | (S)-3-Hydroxyhexadecanoyl-CoA <-> H2O + Trans-Hexadec-2-enoyl-CoA | cytosol | 4.2.1.74 | WP_006988869.1 | -
Acyl-CoA dehydrogenase (hexadecanoyl-CoA) | FAD + Palmitoyl-CoA (n-C16:0CoA) <-> FADH2 + Trans-Hexadec-2-enoyl-CoA | cytosol | 1.3.99.3 | WP_006988606.1 | -
3-cis-2-trans-enoyl-CoA isomerase | Hexadecenoyl-CoA (n-C16:1CoA) <-> Trans-Hexadec-2-enoyl-CoA | cytosol | 5.3.3.8 | WP_006988869.1 | -
Acetyl-CoA acyltransferase (hexadecanoyl-CoA), (r) | 3-Oxooctadecanoyl-CoA + CoA <-> Acetyl-CoA + Palmitoyl-CoA (n-C16:0CoA) | cytosol | - | - | -
Acetyl-CoA carboxylase | Acetyl-CoA + ATP + Bicarbonate -> ADP + H+ + Malonyl-CoA + Phosphate | cytosol | 6.4.1.2 | (WP_006990226.1 and WP_006990228.1) or (WP_006988320.1 and WP_006988993.1 and WP_006989806.1 and WP_040506568.1) or (WP_006988320.1 and WP_006989806.1 and WP_006990227.1 and WP_040506568.1) | -
Malonyl-CoA-ACP transacylase | Acyl carrier protein + Malonyl-CoA <-> CoA + Malonyl-[acyl-carrier protein] | cytosol | 2.3.1.86 | WP_006988231.1 | -
Beta-ketoacyl-ACP synthase | Acetyl-ACP + H+ + Malonyl-[acyl-carrier protein] -> Acyl carrier protein + Acetoacetyl-ACP + CO2 | cytosol | 2.3.1.86 | WP_006987109.1 or WP_006988803.1 or WP_006988953.1 or WP_006988995.1 or WP_006990216.1 or (WP_006988582.1 and WP_006988953.1) | -
Acetyl-CoA ACP transacylase | Acyl carrier protein + Acetyl-CoA <-> Acetyl-ACP + CoA | cytosol | 2.3.1.86 | WP_006987955.1 or WP_006988582.1 or WP_006988803.1 or WP_006988953.1 or WP_006988995.1 or WP_006990216.1 or (WP_006987955.1 and WP_006988954.1) | -
Beta-ketoacyl-ACP synthase (2) | Acetyl-CoA + H+ + Malonyl-[acyl-carrier protein] -> Acetoacetyl-ACP + CO2 + CoA | cytosol | 2.3.1.180 | WP_006987955.1 or WP_006988953.1 or WP_006988995.1 or WP_006990216.1 or (WP_006988582.1 and WP_006988953.1) | -
3-hydroxy-myristoyl-ACP synthesis | Dodecanoyl-ACP (n-C12:0ACP) + 2 H+ + Malonyl-[acyl-carrier protein] + NADPH -> (R)-3-Hydroxytetradecanoyl-[acyl-carrier protein] + Acyl carrier protein + CO2 + NADP+ | cytosol | - | (WP_006987166.1 and WP_006988953.1) or (WP_006987166.1 and WP_006988582.1 and WP_006988953.1) | -
Malonyl-ACP decarboxylase | H+ + Malonyl-[acyl-carrier protein] -> Acetyl-ACP + CO2 | cytosol | 4.1.1.87 | WP_006988953.1 or WP_006988995.1 or WP_006990216.1 | -
Acyl-CoA dehydrogenase (dodecanoyl-CoA) | Dodecanoyl-CoA (n-C12:0CoA) + FAD -> Trans-Dodec-2-enoyl-CoA + FADH2 | cytosol | 1.3.99.3 | WP_006988606.1 | -
3-hydroxyacyl-CoA dehydratase (3-hydroxydodecanoyl-CoA) | (S)-3-Hydroxydodecanoyl-CoA <-> Trans-Dodec-2-enoyl-CoA + H2O | cytosol | 4.2.1.74 | WP_006988869.1 | -
Acyl-CoA dehydrogenase (octadecanoyl-CoA) | FAD + Stearoyl-CoA (n-C18:0CoA) <-> FADH2 + Trans-Octadec-2-enoyl-CoA | cytosol | - | WP_006988606.1 | -
3-cis-2-trans-enoyl-CoA isomerase | Octadecenoyl-CoA (n-C18:1CoA) <-> Trans-Octadec-2-enoyl-CoA | cytosol | 5.3.3.8 | WP_006988869.1 | -
3-hydroxyacyl-CoA dehydratase (3-hydroxyoctadecanoyl-CoA) | (S)-3-Hydroxyoctadecanoyl-CoA <-> H2O + Trans-Octadec-2-enoyl-CoA | cytosol | 4.2.1.134 | WP_006988869.1 | -
3-hydroxyacyl-CoA dehydrogenase (3-oxododecanoyl-CoA) | 3-Oxododecanoyl-CoA + H+ + NADH <-> (S)-3-Hydroxydodecanoyl-CoA + NAD+ | cytosol | 1.1.1.35 | WP_006989999.1 or WP_006990395.1 | -
3-hydroxyacyl-CoA dehydrogenase (3-oxooctadecanoyl-CoA), peroxisomal | 3-Oxooctadecanoyl-CoA + H+ + NADH <-> (S)-3-Hydroxyoctadecanoyl-CoA + NAD+ | cytosol | 1.1.1.35 | WP_006989999.1 | -

Genes: WP_006987456.1, WP_006990393.1, WP_006990226.1, WP_006990228.1, WP_006988320.1, WP_006988993.1, WP_006989806.1, WP_040506568.1, WP_006990227.1, WP_006987990.1, WP_006988606.1, WP_006987955.1, WP_006988582.1, WP_006988803.1, WP_006988953.1, WP_006988995.1, WP_006990216.1, WP_006988954.1, WP_006988869.1, WP_006989999.1, WP_006990395.1, WP_006987109.1, WP_006987166.1, WP_006988231.1